Glycine, serine, alanine, and threonine metabolism in Ruegeria pomeroyi DSS 3
Subsystem of EMBL GEMs Ruegeria pomeroyi DSS 3, a genome-scale metabolic model of Ruegeria pomeroyi DSS 3. It holds 4 reactions and 4 genes.
The model file names no subsystems; reactions are grouped by the subsystem or pathway that their identifiers have in BiGG, VMH, KEGG or MetaCyc, so a group may be only a fragment of its pathway.

1. Glycine C acetyltransferase  irreversible, EC 2.3.1.37
   L-2-Amino-3-oxobutanoate + Coenzyme A => Acetyl-CoA + Glycine  (cytosol)
   Genes: WP_011049043.1

2. HSDx, EC 1.1.1.3
   L-Homoserine + Nicotinamide adenine dinucleotide <=> L-Aspartate 4-semialdehyde + H+ + Nicotinamide adenine dinucleotide - reduced  (cytosol)
   Genes: WP_011047468.1

3. L-allo-Threonine Aldolase, EC 4.1.2.5
   L-Allo-threonine => Acetaldehyde + Glycine  (cytosol)
   Genes: WP_011047309.1 or WP_011048846.1

4. Threonine aldolase, EC 4.1.2.5
   L-Threonine => Acetaldehyde + Glycine  (cytosol)
   Genes: WP_011047309.1 or WP_011048846.1

Genes: WP_011049043.1, WP_011047468.1, WP_011047309.1, WP_011048846.1